Organism: Methylobacter tundripaludum. Proteins placed by automatic annotation (unreviewed entries).

Member: 6-carboxytetrahydropterin synthase (EC 4.1.2.50). Genes: B0F88_109185 (A0A2S6GXY7)
  7,8-dihydroneopterin 3'-triphosphate + H2O = 6-carboxy-5,6,7,8-tetrahydropterin + triphosphate + acetaldehyde + 2 H(+) [RHEA:27966]
Member: 7-carboxy-7-deazaguanine synthase (EC 4.3.99.3). Genes: queE (B0F88_1293, A0A2S6GFL1)
  6-carboxy-5,6,7,8-tetrahydropterin + H(+) = 7-carboxy-7-carbaguanine + NH4(+) [RHEA:27974]
Member: 7-cyano-7-deazaguanine synthase (EC 6.3.4.20). Genes: queC (B0F88_1292, A0A2S6GFH8)
  7-carboxy-7-carbaguanine + NH4(+) + 2 ATP = 7-cyano-7-carbaguanine + 2 AMP + 2 diphosphate + 2 H(+) [RHEA:27982]

Pathway: 7-cyano-7-deazaguanine biosynthesis (purine metabolism) in Methylobacter tundripaludum.
